Organism: Acinetobacter ursingii ANC 3649. Proteins placed by automatic annotation (unreviewed entries).

Sub-pathway: 3-deoxy-D-manno-octulosonate from D-ribulose 5-phosphate
Step 2 of 3: 3-deoxy-8-phosphooctulonate synthase (EC 2.5.1.55). Genes: kdsA (F942_02412, N9DE31)
  D-arabinose 5-phosphate + phosphoenolpyruvate + H2O = 3-deoxy-alpha-D-manno-2-octulosonate-8-phosphate + phosphate [RHEA:14053]

Pathway: 3-deoxy-D-manno-octulosonate biosynthesis (carbohydrate biosynthesis) in Acinetobacter ursingii ANC 3649.
